One subsystem of Gemmobacter-aquarius (paromita98/RECONSTRUCTION-OF-GENOME-SCALE-METABOLIC-MODEL), a genome-scale metabolic model of Paragemmobacter aquarius: 21 reactions and 7 genes.

reaction | equation | compartment | EC | gene rule | PMID
L-Leucine:2-oxoglutarate aminotransferase | 2-Oxoglutarate + L-Leucine <=> L-Glutamate + 4MOP | cytosol | 2.6.1.42 | NZ_CP028918_1_3520090_3519260 | -
L-Valine:2-oxoglutarate aminotransferase | 2-Oxoglutarate + L-Valine <=> L-Glutamate + 3-Methyl-2-oxobutanoate | cytosol | 2.6.1.42 | NZ_CP028918_1_3520090_3519260 | -
L-Isoleucine:2-oxoglutarate aminotransferase | 2-Oxoglutarate + L-Isoleucine <=> L-Glutamate + 3MOP | cytosol | 2.6.1.42 | NZ_CP028918_1_3520090_3519260 | -
(R)-2,3-Dihydroxy-3-methylbutanoate:NADP+ oxidoreductase (isomerizing) | NADP + (2R)-2,3-dihydroxy-3-methylbutanoate <=> H+ + NADPH + (2S)-2-hydroxy-2-methyl-3-oxobutanoate | cytosol | 1.1.1.86, 1.1.1.89 | NZ_CP028918_1_2355410_2356429 | -
(S)-2-Acetolactate pyruvate-lyase (carboxylating) | TPP + (2S)-2-hydroxy-2-methyl-3-oxobutanoate <=> Pyruvate + 2-Hydroxyethyl-ThPP | cytosol | 2.2.1.6, 4.1.3.18 | NZ_CP028918_1_1939877_1941601 | -
pyruvate:pyruvate acetaldehydetransferase (decarboxylating) | H+ + 2 Pyruvate => CO2 + ALCTT | cytosol | 2.2.1.6, 4.1.3.18 | NZ_CP028918_1_1939877_1941601 | -
2-Acetolactate pyruvate-lyase (carboxylating) | ALCTT + TPP <=> Pyruvate + 2-Hydroxyethyl-ThPP | cytosol | 2.2.1.6, 4.1.3.18 | NZ_CP028918_1_1939877_1941601 | -
pyruvate:thiamin diphosphate acetaldehydetransferase (decarboxylating) | H+ + Pyruvate + TPP => CO2 + 2-Hydroxyethyl-ThPP | cytosol | 2.2.1.6, 4.1.3.18 | NZ_CP028918_1_1939877_1941601 | -
(S)-2-Aceto-2-hydroxybutanoate pyruvate-lyase (carboxylating) | 2-Hydroxyethyl-ThPP + 2-Oxobutyrate <=> TPP + 2-Aceto-2-hydroxybutanoate | cytosol | 2.2.1.6, 4.1.3.18 | NZ_CP028918_1_1939877_1941601 | -
(S)-2-Aceto-2-hydroxybutanoate:NADP+ oxidoreductase (isomerizing) | 2-Aceto-2-hydroxybutanoate <=> (R)-3-Hydroxy-3-methyl-2-oxopentanoate | cytosol | 1.1.1.86, 1.1.1.89 | NZ_CP028918_1_2355410_2356429 | -
(R)-2,3-Dihydroxy-3-methylpentanoate:NADP+ oxidoreductase (isomerizing) | NADP + 2,3-Dihydroxy-3-methylvalerate <=> H+ + NADPH + (R)-3-Hydroxy-3-methyl-2-oxopentanoate | cytosol | 1.1.1.86, 1.1.1.89 | NZ_CP028918_1_2355410_2356429 | -
ketol-acid reductoisomerase (2-Acetolactate) | H+ + NADPH + 2-Aceto-2-hydroxybutanoate <=> NADP + 2,3-Dihydroxy-3-methylvalerate | cytosol | 1.1.1.86, 1.1.1.89 | NZ_CP028918_1_2355410_2356429 | -
(R)-2,3-Dihydroxy-3-methylpentanoate hydro-lyase | 2,3-Dihydroxy-3-methylvalerate => H2O + 3MOP | cytosol | 4.2.1.9 | NZ_CP028918_1_1086073_1087899 or NZ_CP028918_1_1930496_1932289 or NZ_CP028918_1_2882467_2884197 or NZ_CP028918_1_565396_563747 | -
dihydroxy-acid dehydratase (2,3-dihydroxy-3-methylpentanoate) | 2,3-Dihydroxy-3-methylvalerate => H2O + (R)-2-Oxo-3-methylpentanoate | cytosol | 4.2.1.9 | NZ_CP028918_1_1086073_1087899 or NZ_CP028918_1_1930496_1932289 or NZ_CP028918_1_2882467_2884197 or NZ_CP028918_1_565396_563747 | -
pyruvate:2-oxobutanoate acetaldehydetransferase (decarboxylating) | H+ + Pyruvate + 2-Oxobutyrate => CO2 + 2-Aceto-2-hydroxybutanoate | cytosol | 2.2.1.6, 4.1.3.18 | NZ_CP028918_1_1939877_1941601 | -
pyruvate:pyruvate acetaldehydetransferase (decarboxylating) | H+ + 2 Pyruvate => CO2 + (2S)-2-hydroxy-2-methyl-3-oxobutanoate | cytosol | 2.2.1.6, 4.1.3.18 | NZ_CP028918_1_1939877_1941601 | -
(S)-2-Acetolactate methylmutase | (2S)-2-hydroxy-2-methyl-3-oxobutanoate <=> 2-Oxo-3-hydroxyisovalerate | cytosol | 1.1.1.86, 1.1.1.89 | NZ_CP028918_1_2355410_2356429 | -
(R)-2,3-Dihydroxy-3-methylbutanoate:NADP+ oxidoreductase (isomerizing) | NADP + 2,3-Dihydroxy-isovalerate <=> H+ + NADPH + 2-Oxo-3-hydroxyisovalerate | cytosol | 1.1.1.86, 1.1.1.89 | NZ_CP028918_1_2355410_2356429 | -
2,3-Dihydroxy-3-methylbutanoate:NADP+ oxidoreductase (isomerizing) | H+ + ALCTT + NADPH => NADP + 2,3-Dihydroxy-isovalerate | cytosol | 1.1.1.86, 1.1.1.89 | NZ_CP028918_1_2355410_2356429 | -
2,3-Dihydroxy-3-methylbutanoate hydro-lyase | 2,3-Dihydroxy-isovalerate => H2O + 3-Methyl-2-oxobutanoate | cytosol | 4.2.1.9 | NZ_CP028918_1_1086073_1087899 or NZ_CP028918_1_1930496_1932289 or NZ_CP028918_1_2882467_2884197 or NZ_CP028918_1_565396_563747 | -
(R)-2,3-Dihydroxy-3-methylbutanoate hydro-lyase | (2R)-2,3-dihydroxy-3-methylbutanoate => H2O + 3-Methyl-2-oxobutanoate | cytosol | 4.2.1.9 | NZ_CP028918_1_1086073_1087899 or NZ_CP028918_1_1930496_1932289 or NZ_CP028918_1_2882467_2884197 or NZ_CP028918_1_565396_563747 | -

Subsystem: L-valine biosynthesis